Pathway: RNA polymerase - Methanosarcina thermophila TM-1
KEGG pathway mthr03020
Organism: Methanosarcina thermophila TM-1 (Prokaryotes > Archaea > Methanobacteriota > Methanosarcina)
The steps and any description are KEGG's general ones. This genome's genes are matched to them by orthology.
Class: Genetic Information Processing > Transcription

[Genes]
MSTHT_1000: DNA-directed RNA polymerase subunit B' [K03044; EC 2.7.7.6]
MSTHT_0999: DNA-directed RNA polymerase subunit B'' [K03045; EC 2.7.7.6]
MSTHT_1001: DNA-directed RNA polymerase subunit A' [K03041; EC 2.7.7.6]
MSTHT_1002: DNA-directed RNA polymerase subunit A'' [K03042; EC 2.7.7.6]
MSTHT_1133: DNA-directed RNA polymerase subunit D [K03047; EC 2.7.7.6]
MSTHT_1397: DNA-directed RNA polymerase subunit L [K03056; EC 2.7.7.6]
MSTHT_2420: DNA-directed RNA polymerase subunit E' [K03049; EC 2.7.7.6]
MSTHT_0615: DNA-directed RNA polymerase subunit F [K03051; EC 2.7.7.6]
MSTHT_0998: DNA-directed RNA polymerase subunit H [K03053; EC 2.7.7.6]
MSTHT_2114: DNA-directed RNA polymerase subunit K [K03055; EC 2.7.7.6]
MSTHT_2113: DNA-directed RNA polymerase subunit N [K03058; EC 2.7.7.6]
MSTHT_0308: DNA-directed RNA polymerase subunit P [K03059; EC 2.7.7.6]
